L-histidine biosynthesis in Plasmopara halstedii

Class: Amino-acid biosynthesis. Proteins placed by automatic annotation (unreviewed entries).

Sub-pathway: L-histidine from 5-phospho-alpha-D-ribose 1-diphosphate
Step 1 of 9: ATP phosphoribosyltransferase (EC 2.4.2.17). Genes: A0A0P1AC14
  1-(5-phospho-beta-D-ribosyl)-ATP + diphosphate = 5-phospho-alpha-D-ribose 1-diphosphate + ATP [RHEA:18473]
Step 3 of 9: phosphoribosyl-AMP cyclohydrolase (EC 3.5.4.19); phosphoribosyl-ATP diphosphatase (EC 3.6.1.31). Genes: A0A0P1ABD3
  1-(5-phospho-beta-D-ribosyl)-5'-AMP + H2O = 1-(5-phospho-beta-D-ribosyl)-5-[(5-phospho-beta-D-ribosylamino)methylideneamino]imidazole-4-carboxamide [RHEA:20049]
  1-(5-phospho-beta-D-ribosyl)-ATP + H2O = 1-(5-phospho-beta-D-ribosyl)-5'-AMP + diphosphate + H(+) [RHEA:22828]
Step 5 of 9: imidazole glycerol-phosphate synthase (EC 4.3.2.10); glutaminase (EC 3.5.1.2). Genes: A0A0P1ACP9
  5-[(5-phospho-1-deoxy-D-ribulos-1-ylimino)methylamino]-1-(5-phospho-beta-D-ribosyl)imidazole-4-carboxamide + L-glutamine = D-erythro-1-(imidazol-4-yl)glycerol 3-phosphate + 5-amino-1-(5-phospho-beta-D-ribosyl)imidazole-4-carboxamide + L-glutamate + H(+) [RHEA:24793]
  L-glutamine + H2O = L-glutamate + NH4(+) [RHEA:15889]
Step 6 of 9: imidazoleglycerol-phosphate dehydratase (EC 4.2.1.19). Genes: A0A0N7L5M3
  D-erythro-1-(imidazol-4-yl)glycerol 3-phosphate = 3-(imidazol-4-yl)-2-oxopropyl phosphate + H2O [RHEA:11040]

Not placed at a step:
Other members. Genes: A0A0P1AGF0
